MapMan bin: Protein homeostasis > protein quality control > plastidial Hsp70 chaperone system > nucleotide exchange factor (CGE)
Species: Ananas comosus
Database: MapMan bin assignment (PLAZA 5.0)
Identifier: 19.1.4.3
Parent bin: Protein homeostasis > protein quality control > plastidial Hsp70 chaperone system

Genes assigned to this bin (2):
- LOC109726291 (protein GrpE-like)
- LOC109725847 (protein GrpE)
